Organism: Solanum lycopersicum
Source: MapMan bin assignment (PLAZA 5.0)

Genes assigned to this bin (4):
LOC101259671 LOC101247032 Solyc03g098280.4 AGO10

MapMan bin: RNA processing > mRNA silencing > miRNA pathway > miRNA recruiting factor (AGO1/AGO10)
Identifier: 16.9.2.7
Parent bin: RNA processing > mRNA silencing > miRNA pathway
